Protein homeostasis > autophagy > phagophore expansion > ATG8/12-activating E1 protein (ATG7)
Zea mays, MapMan bin assignment (MapMan store resource 537)

Identifier: 19.3.3.2
Parent bin: Protein homeostasis > autophagy > phagophore expansion

Genes assigned to this bin (1):
- LOC100233231 (uncharacterized LOC100233231)
